L-phenylalanine biosynthesis in Pseudomonas savastanoi pv. phaseolicola 1448A

Class: Amino-acid biosynthesis. Proteins placed by automatic annotation (unreviewed entries).

Sub-pathway: phenylpyruvate from prephenate
Step 1 of 1: prephenate dehydratase (EC 4.2.1.51); chorismate mutase (EC 5.4.99.5). Genes: pheA (PSPPH_3665, Q48FM9)
  prephenate + H(+) = 3-phenylpyruvate + CO2 + H2O [RHEA:21648]
  chorismate = prephenate [RHEA:13897]
